Nitrate reduction (assimilation) in Rhizoctonia solani 123E

Class: Nitrogen metabolism. Proteins placed by automatic annotation (unreviewed entries).

Member: nitrite reductase [NAD(P)H] (EC 1.7.1.4); nitrite reductase (NADH) (EC 1.7.1.15). Genes: V565_024530 (A0A074S3I7)
  NH4(+) + 3 NAD(+) + 2 H2O = nitrite + 3 NADH + 5 H(+) [RHEA:24628]
  NH4(+) + 3 NADP(+) + 2 H2O = nitrite + 3 NADPH + 5 H(+) [RHEA:24632]
